Sedoheptulose Bisphosphate Bypass (SMP0486867)

Organism: Bacteroides xylanisolvens SD CC 1b
Category: Metabolite Pathway / Metabolic
Propagated by homology from SMP0002110

Proteins
Pyruvate dehydrogenase

Genes in the diagram
pfkA, deoK, BN890_9830

Compounds and other labels in the diagram
Adenosine diphosphate; Adenosine triphosphate; D-Erythrose 4-phosphate; D-Sedoheptulose 7-phosphate; Glycerone phosphate; Hydrogen Ion; Phosphate; Sedoheptulose 1,7-bisphosphate

Summary
Sedoheptulose bisphospate bypass pathway demonstrates a series of reaction that form D-Erythrose 4-phosphate for pentose phosphate pathway and glycerone phosphate for glycolysis and pyruvate dehydrogenase pathway. D-Sedoheptulose 7-phosphate is obtained from pentose phosphate pathway, which later converted to sedoheptulose 1,7-bisphosphate via 6-phosphofructokinase-1. Fructose-bisphosphate aldolase class 2 catalyzes sedoheptulose 1,7-bisphosphate to form D-Erythrose 4-phosphate and pyruvate dehydrogenase.